A KEGG organism pathway
Organism: Usitatibacter rugosus (Prokaryotes > Bacteria > Betaproteobacteria > Usitatibacter)
Projected from a reference pathway through KEGG orthologs, so not all of it need apply to this organism.

Reactions
- L-Methionine => S-Adenosyl-L-methionine. Orthophosphate + Diphosphate + S-Adenosyl-L-methionine <=> ATP + L-Methionine + H2O (R00177, EC 2.5.1.6). Catalysed by S-adenosylmethionine synthetase: metK (DSM104443_03577).
- cis-beta-D-Glucosyl-2-hydroxycinnamate => cis-2-Hydroxycinnamate. cis-beta-D-Glucosyl-2-hydroxycinnamate + H2O <=> cis-2-Hydroxycinnamate + D-Glucose (R04998, EC 3.2.1.21). Catalysed by beta-glucosidase: DSM104443_02262, DSM104443_02263.
- 3-Dehydroshikimate => 3,5-Dehydroshikimate. 3-Dehydroshikimate + NADP+ <=> 3,5-Dehydroshikimate + NADPH + H+ (R12885, EC 1.1.1.25). Catalysed by shikimate dehydrogenase: aroE (DSM104443_04178).

This pathway is Biosynthesis of various plant secondary metabolites - Usitatibacter rugosus.
KEGG pathway uru00999
Class: Metabolism > Biosynthesis of other secondary metabolites
